A pathway in Rattus norvegicus.

How the pathway is wired:
- GP is converted to Arachidonic acid (catalysed by (Pla2g5, Pla2g6, Pla2g4a, Pla2g4b); dashed line)
- Arachidonic acid is converted to PGG2 (catalysed by (Ptgs1, Ptgs2); dashed line)
- Arachidonic acid leads to 5-HPETE (catalysed by (Alox5ap, Alox5))
- Arachidonic acid leads to 12-HPETE (catalysed by (Alox15, Alox12))
- Arachidonic acid leads to 15-HPETE (catalysed by Alox15b)
- Arachidonic acid leads to Prostaglandin H2 (catalysed by (Ptgs1, Ptgs2))
- Arachidonic acid is converted to 5-HETE (catalysed by Alox5; dashed line)
- Arachidonic acid is converted to 11-HETE (dashed line)
- PGG2 is converted to Prostaglandin H2 (catalysed by (Ptgs1, Ptgs2); dashed line)
- Prostaglandin H2 leads to Thromboxane A2 (catalysed by Tbxas1)
- Prostaglandin H2 leads to Prostaglandin I2 (catalysed by AABR07054614.1 (Ptgis))
- Prostaglandin H2 leads to Prostaglandin D2 (catalysed by Ptgds)
- Prostaglandin H2 leads to Prostaglandin E2 (catalysed by (Ptges2, PTGES))
- Prostaglandin H2 is converted to Prostaglandin F2a (dashed line)
- Prostaglandin H2 is converted to PGD2 (dashed line)
- Thromboxane A2 leads to Thromboxane B2
- Thromboxane A2 leads to Thromboxane A3
- Prostaglandin I2 leads to 15-Dehydro-prostaglandin I2 (catalysed by dehydrogenase; PMID 6182444)
- Prostaglandin D2 leads to Prostaglandin F2a (catalysed by PGD2 11-ketoreduc)
- Prostaglandin E2 leads to Prostaglandin F2a (catalysed by PGE2 9-ketoreduc)
- PGD2 is converted to PGJ2 (dashed line)
- PGD2 is converted to 15-deoxy-PGD2 (dashed line)
- PGJ2 is converted to 15-deoxy-PGJ2 (dashed line)
- 5-HPETE leads to 5-HETE (catalysed by Per- oxidase)
- 5-HPETE leads to Leukotriene A4 (catalysed by (Alox5, Alox5ap))
- Leukotriene A4 leads to Leukotriene B4 (catalysed by Lta4h)
- Leukotriene A4 leads to Leukotriene C4 (catalysed by LTC4S)
- Leukotriene C4 leads to Leukotriene D4 (catalysed by Ggt1)
- Leukotriene D4 leads to Leukotriene E4 (catalysed by Dpep1)
- 12-HPETE leads to 12-HETE (catalysed by GSH peroxidase)
- 15-HPETE leads to 15-HETE (catalysed by GSH peroxidase)
- Arachidonic acid binds (Pla2g2a, Pla2g6, Pnpla8)
- (Pla2g2a, Pla2g6, Pnpla8) leads to Arachidonic acid (AA is transported through the cell membrane)
- Pnpla3 leads to Arachidonic acid

Members (23): Alox5ap, Ptgds, Ptges2, Dpep1, Ptgis, Pla2g2a, Alox5, Pnpla3, Tbxas1, Ptgs1, Ggt1, Pla2g6, Alox15, Alox15b, Ptges, Lta4h, Ptgs2, Ltc4s, Pnpla8, Alox12, Pla2g5, Pla2g4a, Pla2g4b

Compounds: 5-HETE (CAS 70608-72-9), 5-HPETE (LIPID MAPS LMFA03060108), Prostaglandin H2 (LIPID MAPS LMFA03010010), Leukotriene D4 (LIPID MAPS LMFA03020006), Thromboxane B2 (LIPID MAPS LMFA03030002), Prostaglandin I2 (LIPID MAPS LMFA03010087), Prostaglandin D2 (LIPID MAPS LMFA03010004), Leukotriene A4 (LIPID MAPS LMFA03020023), Prostaglandin F2a (LIPID MAPS LMFA03010002), Leukotriene C4 (LIPID MAPS LMFA03020003), Leukotriene E4 (LIPID MAPS LMFA03020002), 12-HETE (CHEBI:19138), 15-HETE (CHEBI:64017), Thromboxane A2 (LIPID MAPS LMFA03030001), Arachidonic acid (LIPID MAPS LMFA01030001), Leukotriene B4 (LIPID MAPS LMFA03020001), PGD2 (LIPID MAPS LMFA03010004), 12-HPETE (CAS 71030-35-8), 15-HPETE (CAS 70981-96-3), Prostaglandin E2 (LIPID MAPS LMFA03010003), 15-Dehydro-prostaglandin I2 (LIPID MAPS LMFA03010205), Thromboxane A3 (LIPID MAPS LMFA03030005), GP (CHEBI:37739), PGG2 (LIPID MAPS LMFA03010009), 11-HETE (LIPID MAPS LMFA03060085), PGJ2 (LIPID MAPS LMFA03010019), 15-deoxy-PGJ2 (LIPID MAPS LMFA03010021), 15-deoxy-PGD2 (LIPID MAPS LMFA03010051)

Pathway name: Eicosanoid synthesis
Rattus norvegicus pathway, WikiPathways WP167
This pathway was inferred from Homo sapiens pathway WP167.gpml (WP167_r120547) with a 81.0% conversion rate.
Classified as: inflammatory response pathway; epithelial cell; eicosanoid biosynthetic pathway

In biochemistry, eicosanoids are signaling molecules made by oxidation of twenty-carbon essential fatty acids, (EFAs). They exert complex control over many bodily systems, mainly in inflammation or immunity, and as messengers in the central nervous system. Source: [[wikipedia:Eicosanoid|Wikipedia]].

This pathway has been updated with information from LIPID MAPS>Eicosanoids [https://lipidmaps.org/resources/pathways/vanted.php].
Metabolites and proteins from this pathway are orange coloured and have an rounded rectangle shape (where an rectangle shape indicates that the node only occures in the LIPIDM APS pathway). 
Reactions occurring in the LIPID MAPS pathways are coloured orange (where a dashed line indicates that the reaction only occures in the LIPID MAPS pathway).

Proteins on this pathway have targeted assays available via the [https://assays.cancer.gov/available_assays?wp_id=WP167 CPTAC Assay Portal]

Diagram labels: Cell Membrane
Notes on components:
- 15-Dehydro-prostaglandin I2: Changed 15-oxo-prostaglandin I2 to 15-Dehydro-prostaglandin I2, since the enzyme listed mentions dehydrogenase, and pubchem mentions 15-Dehydro-prostaglandin I2 is created from Prostaglandin I2.
- GP: AKA glycerophospholipids
Literature for components:
- dehydrogenase: PMID 6182444
References:
- Funk CD (2001) Prostaglandins and leukotrienes: advances in eicosanoid biology. Science. PMID 11729303
- Korff JM et al. (1982) Isolation and properties of an NADP+-dependent PGI2-specific 15-hydroxyprostaglandin dehydrogenase from rabbit kidney. Methods Enzymol. PMID 6182444